A KEGG organism pathway
Organism: Nocardioides dokdonensis (Prokaryotes > Bacteria > Actinomycetota > Nocardioides)
The steps and any description are KEGG's general ones. This genome's genes are matched to them by orthology.

Reactions
* dTDP-4-oxo-6-deoxy-D-glucose <=> dTDP-4-dehydro-beta-L-rhamnose (R06514, EC 5.1.3.13). Catalysed by dTDP-4-dehydrorhamnose 3,5-epimerase: rfbC (I601_0098).
* D-Glucose 1-phosphate <=> D-Glucose 6-phosphate (R08639, EC 5.4.2.2). Catalysed by phosphoglucomutase: pgm (I601_1018).
* D-Glucose 6-phosphate <=> 1D-myo-Inositol 3-phosphate (R07324, EC 5.5.1.4). Catalysed by myo-inositol-1-phosphate synthase: ino1 (I601_1251).
* 1D-myo-Inositol 3-phosphate => myo-Inositol. 1D-myo-Inositol 3-phosphate + H2O <=> myo-Inositol + Orthophosphate (R01187, EC 3.1.3.25). Catalysed by myo-inositol-1(or 4)-monophosphatase: suhB_2 (I601_3593).
* D-Glucose => D-Glucose 6-phosphate. ATP + D-Glucose <=> ADP + D-Glucose 6-phosphate (R00299, EC 2.7.1.2). Catalysed by glucokinase: glkA_1 (I601_2681), glkA_2 (I601_2682).

This pathway is Streptomycin biosynthesis - Nocardioides dokdonensis.
KEGG pathway ndk00521
Class: Metabolism > Biosynthesis of other secondary metabolites
